Organism: Paucimonas lemoignei. Proteins placed by automatic annotation (unreviewed entries).

Sub-pathway: L-homocysteine from S-adenosyl-L-homocysteine
Step 1 of 1: adenosylhomocysteinase (EC 3.13.2.1). Genes: ahcY (EDC30_10363, A0A4R3HZJ1)
  S-adenosyl-L-homocysteine + H2O = L-homocysteine + adenosine [RHEA:21708]

Pathway: L-homocysteine biosynthesis (amino-acid biosynthesis) in Paucimonas lemoignei.
